EMBL GEMs Lactobacillus collinoides DSM 20515 JCM 1123: ATP-driven transport
Organism: Lactobacillus collinoides DSM 20515 JCM 1123
3 reactions and 9 genes.
The model file names no subsystems; reactions are grouped by the subsystem or pathway that their identifiers have in BiGG, VMH, KEGG or MetaCyc, so a group may be only a fragment of its pathway.

reaction | equation | compartment | EC | gene rule | PMID
ARGabc: L-arginine transport via ABC system | ATP [cytosol] + H2O [cytosol] + L-Arginine [extracellular space] → ADP [cytosol] + L-Arginine [cytosol] + H+ [cytosol] + Phosphate [cytosol] | several | 3.6.3.21 | WP_054759593.1 and WP_054760718.1 and WP_056996298.1 | -
LYSabc: L-lysine transport via ABC system | ATP [cytosol] + H2O [cytosol] + L-Lysine [extracellular space] → ADP [cytosol] + H+ [cytosol] + L-Lysine [cytosol] + Phosphate [cytosol] | several | 3.6.3.21 | WP_054762930.1 | -
THRabc: L-threonine transport via ABC system | ATP [cytosol] + H2O [cytosol] + L-Threonine [extracellular space] → ADP [cytosol] + H+ [cytosol] + Phosphate [cytosol] + L-Threonine [cytosol] | several | - | WP_054758744.1 and WP_054758745.1 and WP_054758746.1 and WP_054758748.1 and WP_056996685.1 | -

Genes: WP_054759593.1, WP_054760718.1, WP_056996298.1, WP_054762930.1, WP_054758744.1, WP_054758745.1, WP_054758746.1, WP_054758748.1, WP_056996685.1